A KEGG organism pathway
Organism: Lentilactobacillus parabuchneri (Prokaryotes > Bacteria > Bacilli > Lentilactobacillus)
Derived from the reference map by orthology, which does not show that the pathway is active here.

## Reactions
Chloroacetic acid => Glycolate. Chloroacetic acid + H2O <=> Glycolate + Hydrochloric acid (R05287, EC 3.8.1.2). Catalysed by 2-haloacid dehalogenase: FAM21731_00817.
trans-3-Chloro-2-propene-1-ol => trans-3-Chloroallyl aldehyde. trans-3-Chloro-2-propene-1-ol + NAD+ <=> trans-3-Chloroallyl aldehyde + NADH + H+ (R05233, EC 1.1.1.1). Catalysed by acetaldehyde dehydrogenase / alcohol dehydrogenase: FAM21731_01252; alcohol dehydrogenase, propanol-preferring: FAM21731_02052, FAM21731_02271.
cis-3-Chloro-2-propene-1-ol => cis-3-Chloroallyl aldehyde. cis-3-Chloro-2-propene-1-ol + NAD+ <=> cis-3-Chloroallyl aldehyde + NADH + H+ (R05234, EC 1.1.1.1). Catalysed by acetaldehyde dehydrogenase / alcohol dehydrogenase: FAM21731_01252; alcohol dehydrogenase, propanol-preferring: FAM21731_02052, FAM21731_02271.

This pathway is Chloroalkane and chloroalkene degradation - Lentilactobacillus parabuchneri.
KEGG pathway lpar00625
Class: Metabolism > Xenobiotics biodegradation and metabolism
